(S)-3-hydroxy-3-methylglutaryl-CoA degradation in Marinobacter salinexigens

Class: Metabolic intermediate metabolism. Proteins placed by automatic annotation (unreviewed entries).

Sub-pathway: acetoacetate from (S)-3-hydroxy-3-methylglutaryl-CoA
Step 1 of 1: hydroxymethylglutaryl-CoA lyase (EC 4.1.3.4). Genes: FWJ25_18735 (A0A5B0V7F6)
  (3S)-3-hydroxy-3-methylglutaryl-CoA = acetoacetate + acetyl-CoA [RHEA:24404]
